Organism: Flavobacterium degerlachei. Proteins placed by automatic annotation (unreviewed entries).

Sub-pathway: chorismate from D-erythrose 4-phosphate and phosphoenolpyruvate
Step 3 of 7: 3-dehydroquinate dehydratase (EC 4.2.1.10). Genes: aroQ (SAMN05444338_11179, A0A1H3CD04)
  3-dehydroquinate = 3-dehydroshikimate + H2O [RHEA:21096]
Step 5 of 7: shikimate kinase (EC 2.7.1.71). Genes: aroK (SAMN05444338_1224, A0A1H3GEE6)
  shikimate + ATP = 3-phosphoshikimate + ADP + H(+) [RHEA:13121]
Step 6 of 7: 3-phosphoshikimate 1-carboxyvinyltransferase (EC 2.5.1.19). Genes: aroA (SAMN05444338_10628, A0A1H2XX71)
  3-phosphoshikimate + phosphoenolpyruvate = 5-O-(1-carboxyvinyl)-3-phosphoshikimate + phosphate [RHEA:21256]
Step 7 of 7: chorismate synthase (EC 4.2.3.5). Genes: aroC (SAMN05444338_11753, A0A1H3FCG7)
  5-O-(1-carboxyvinyl)-3-phosphoshikimate = chorismate + phosphate [RHEA:21020]

Pathway: chorismate biosynthesis (metabolic intermediate biosynthesis) in Flavobacterium degerlachei.
